# Photosynthesis > calvin cycle > glyceraldehyde 3-phosphate dehydrogenase

Organism: Marchantia polymorpha
Source: MapMan bin assignment (PLAZA 5.0)

Genes assigned to this bin (2):
- Mapoly0055s0115
- Mapoly0057s0006

Identifier: 1.2.3
Parent bin: Photosynthesis > calvin cycle
